Organism: Nonomuraea zeae. Proteins placed by automatic annotation (unreviewed entries).

Sub-pathway: 1,4-dihydroxy-2-naphthoate from chorismate
Step 2 of 7: 2-succinyl-5-enolpyruvyl-6-hydroxy-3-cyclohexene-1-carboxylic-acid synthase (EC 2.2.1.9). Genes: menD (ETD85_25875, A0A5S4GER8)
  isochorismate + 2-oxoglutarate + H(+) = 5-enolpyruvoyl-6-hydroxy-2-succinyl-cyclohex-3-ene-1-carboxylate + CO2 [RHEA:25593]
Step 4 of 7: o-succinylbenzoate synthase (EC 4.2.1.113). Genes: menC (ETD85_25870, A0A5S4GG40)
  (1R,6R)-6-hydroxy-2-succinyl-cyclohexa-2,4-diene-1-carboxylate = 2-succinylbenzoate + H2O [RHEA:10196]
Step 6 of 7: 1,4-dihydroxy-2-naphthoyl-CoA synthase (EC 4.1.3.36). Genes: menB (ETD85_16540, A0A5S4GP41)
  2-succinylbenzoyl-CoA + H(+) = 1,4-dihydroxy-2-naphthoyl-CoA + H2O [RHEA:26562]

Not placed at a step:
Other members. Genes: menC (ETD85_42720, A0A5S4G013)

Pathway: 1,4-dihydroxy-2-naphthoate biosynthesis (quinol/quinone metabolism) in Nonomuraea zeae.
